Organism: Cohaesibacter gelatinilyticus. Proteins placed by automatic annotation (unreviewed entries).

Member: 5-amino-6-(D-ribitylamino)uracil--L-tyrosine 4-hydroxyphenyl transferase (EC 2.5.1.147); 7,8-didemethyl-8-hydroxy-5-deazariboflavin synthase (EC 4.3.1.32). Genes: SAMN06265368_3384 (A0A285PK70)
  5-amino-6-(D-ribitylamino)uracil + L-tyrosine + S-adenosyl-L-methionine = 5-amino-5-(4-hydroxybenzyl)-6-(D-ribitylimino)-5,6-dihydrouracil + 2-iminoacetate + 5'-deoxyadenosine + L-methionine + H(+) [RHEA:55200]
  5-amino-5-(4-hydroxybenzyl)-6-(D-ribitylimino)-5,6-dihydrouracil + S-adenosyl-L-methionine = 7,8-didemethyl-8-hydroxy-5-deazariboflavin + 5'-deoxyadenosine + L-methionine + NH4(+) + H(+) [RHEA:55204]
Member: 7,8-didemethyl-8-hydroxy-5-deazariboflavin synthase (EC 4.3.1.32). Genes: SAMN06265368_3385 (A0A285PEY7)
  5-amino-5-(4-hydroxybenzyl)-6-(D-ribitylimino)-5,6-dihydrouracil + S-adenosyl-L-methionine = 7,8-didemethyl-8-hydroxy-5-deazariboflavin + 5'-deoxyadenosine + L-methionine + NH4(+) + H(+) [RHEA:55204]

Pathway: coenzyme F0 biosynthesis (cofactor biosynthesis) in Cohaesibacter gelatinilyticus.
